Pathway: Inositol phosphate metabolism - Phytophthora infestans
KEGG pathway pif00562
Organism: Phytophthora infestans (Eukaryotes > Protists > Stramenopiles > Oomycetes)
Derived from the reference map by orthology, which does not show that the pathway is active here.
Class: Metabolism > Carbohydrate metabolism

## Inositol phosphate metabolism, PI=> PIP2 => Ins(1,4,5)P3 => Ins(1,3,4,5)P4 (module M00130, partly present)
(1) 1-Phosphatidyl-D-myo-inositol => 1-Phosphatidyl-1D-myo-inositol 4-phosphate. ATP + 1-Phosphatidyl-D-myo-inositol <=> ADP + 1-Phosphatidyl-1D-myo-inositol 4-phosphate (R03361, EC 2.7.1.67). Catalysed by phosphatidylinositol 4-kinase B: PITG_00732, PITG_03453, PITG_03904, PITG_08387, PITG_08640, PITG_10935, PITG_13775, PITG_17639, PITG_22719.
(2) 1-Phosphatidyl-1D-myo-inositol 4-phosphate => 1-Phosphatidyl-D-myo-inositol 4,5-bisphosphate. ATP + 1-Phosphatidyl-1D-myo-inositol 4-phosphate <=> ADP + 1-Phosphatidyl-D-myo-inositol 4,5-bisphosphate (R03469, EC 2.7.1.68). Catalysed by 1-phosphatidylinositol-4-phosphate 5-kinase: PITG_00896, PITG_05618, PITG_15552, PITG_23066.
(3) 1-Phosphatidyl-D-myo-inositol 4,5-bisphosphate => D-myo-Inositol 1,4,5-trisphosphate. Reaction R03435. No gene is listed for this step.
(4) D-myo-Inositol 1,4,5-trisphosphate => 1D-myo-Inositol 1,3,4,5-tetrakisphosphate. Reaction R03433. No gene is listed for this step.

## Inositol phosphate metabolism, Ins(1,3,4)P3 => phytate (module M00132, partly present)
(1) 1D-myo-Inositol 1,3,4-trisphosphate => 1D-myo-Inositol 1,3,4,6-tetrakisphosphate. ATP + 1D-myo-Inositol 1,3,4-trisphosphate <=> ADP + 1D-myo-Inositol 1,3,4,6-tetrakisphosphate (R03429, EC 2.7.1.159). Catalysed by inositol-1,3,4-trisphosphate 5/6-kinase / inositol-tetrakisphosphate 1-kinase: PITG_12275.
(2) 1D-myo-Inositol 1,3,4,6-tetrakisphosphate => 1D-myo-Inositol 1,3,4,5,6-pentakisphosphate. ATP + 1D-myo-Inositol 1,3,4,6-tetrakisphosphate <=> ADP + 1D-myo-Inositol 1,3,4,5,6-pentakisphosphate (R03478, EC 2.7.1.140). Catalysed by inositol-polyphosphate multikinase: PITG_04822.
(3) 1D-myo-Inositol 1,3,4,5,6-pentakisphosphate => Phytic acid. Reaction R05202. No gene is listed for this step.

## Further reactions
* 1D-myo-Inositol 3-phosphate => myo-Inositol. 1D-myo-Inositol 3-phosphate + H2O <=> myo-Inositol + Orthophosphate (R01187, EC 3.1.3.25). Catalysed by myo-inositol-1(or 4)-monophosphatase: PITG_09566.
* Inositol 1-phosphate => myo-Inositol. Inositol 1-phosphate + H2O <=> myo-Inositol + Orthophosphate (R01185, EC 3.1.3.25). Catalysed by myo-inositol-1(or 4)-monophosphatase: PITG_09566.
* myo-Inositol <=> 2,4,6/3,5-Pentahydroxycyclohexanone. myo-Inositol + NAD+ <=> 2,4,6/3,5-Pentahydroxycyclohexanone + NADH + H+ (R01183, EC 1.1.1.18). Catalysed by myo-inositol 2-dehydrogenase / D-chiro-inositol 1-dehydrogenase: PITG_18299.
* 3-Oxopropanoate => Acetyl-CoA. 3-Oxopropanoate + CoA + NAD+ <=> Acetyl-CoA + CO2 + NADH + H+ (R00705, EC 1.2.1.18, 1.2.1.27). Catalysed by malonate-semialdehyde dehydrogenase (acetylating) / methylmalonate-semialdehyde dehydrogenase: PITG_16005.
* 3-Oxopropanoate => Acetyl-CoA. 3-Oxopropanoate + CoA + NADP+ <=> Acetyl-CoA + CO2 + NADPH + H+ (R00706, EC 1.2.1.18). Catalysed by malonate-semialdehyde dehydrogenase (acetylating) / methylmalonate-semialdehyde dehydrogenase: PITG_16005.
* Glycerone phosphate => D-Glyceraldehyde 3-phosphate. D-Glyceraldehyde 3-phosphate <=> Glycerone phosphate (R01015, EC 5.3.1.1). Catalysed by triosephosphate isomerase (TIM): PITG_03078, PITG_13116, PITG_16048.
* myo-Inositol => D-Glucuronate. myo-Inositol + Oxygen <=> D-Glucuronate + H2O (R01184, EC 1.13.99.1). Catalysed by inositol oxygenase: PITG_06479, PITG_18361, PITG_18364.
* myo-Inositol => 1-Phosphatidyl-D-myo-inositol. CDP-diacylglycerol + myo-Inositol <=> CMP + 1-Phosphatidyl-D-myo-inositol (R01802, EC 2.7.8.11). Catalysed by CDP-diacylglycerol--inositol 3-phosphatidyltransferase: PITG_01103.
* 1-Phosphatidyl-D-myo-inositol => 1-Phosphatidyl-1D-myo-inositol 3-phosphate. ATP + 1-Phosphatidyl-D-myo-inositol <=> ADP + 1-Phosphatidyl-1D-myo-inositol 3-phosphate (R03362, EC 2.7.1.137). Catalysed by phosphatidylinositol 3-kinase: PITG_12326.
* 1-Phosphatidyl-1D-myo-inositol 3-phosphate => 1-Phosphatidyl-D-myo-inositol. 1-Phosphatidyl-1D-myo-inositol 3-phosphate + H2O <=> 1-Phosphatidyl-D-myo-inositol + Orthophosphate (R03363, EC 3.1.3.67). Catalysed by phosphatidylinositol-3,4,5-trisphosphate 3-phosphatase and dual-specificity protein phosphatase PTEN: PITG_02820, PITG_04678.
* Phosphatidylinositol-3,4,5-trisphosphate => 1-Phosphatidyl-D-myo-inositol 4,5-bisphosphate. Phosphatidylinositol-3,4,5-trisphosphate + H2O <=> 1-Phosphatidyl-D-myo-inositol 4,5-bisphosphate + Orthophosphate (R04513, EC 3.1.3.67). Catalysed by phosphatidylinositol-3,4,5-trisphosphate 3-phosphatase and dual-specificity protein phosphatase PTEN: PITG_02820, PITG_04678.
* 1-Phosphatidyl-D-myo-inositol 4,5-bisphosphate => 1-Phosphatidyl-1D-myo-inositol 4-phosphate. 1-Phosphatidyl-D-myo-inositol 4,5-bisphosphate + H2O <=> 1-Phosphatidyl-1D-myo-inositol 4-phosphate + Orthophosphate (R04404, EC 3.1.3.36). Catalysed by inositol polyphosphate 5-phosphatase INPP5B/F: PITG_12914.
* 1-Phosphatidyl-1D-myo-inositol 3-phosphate => 1-Phosphatidyl-1D-myo-inositol 3,5-bisphosphate. ATP + 1-Phosphatidyl-1D-myo-inositol 3-phosphate <=> ADP + 1-Phosphatidyl-1D-myo-inositol 3,5-bisphosphate (R05802, EC 2.7.1.150). Catalysed by 1-phosphatidylinositol-3-phosphate 5-kinase: PITG_00330, PITG_05644, PITG_06917.
* 1-Phosphatidyl-1D-myo-inositol 3,5-bisphosphate => 1-Phosphatidyl-1D-myo-inositol 5-phosphate. 1-Phosphatidyl-1D-myo-inositol 3,5-bisphosphate + H2O <=> 1-Phosphatidyl-1D-myo-inositol 5-phosphate + Orthophosphate (R10928, EC 3.1.3.95). Catalysed by myotubularin-related protein 1/2: PITG_03864, PITG_06319, PITG_06929, PITG_11157, PITG_15883.
* 1-Phosphatidyl-D-myo-inositol 4,5-bisphosphate => Phosphatidylinositol-3,4,5-trisphosphate. ATP + 1-Phosphatidyl-D-myo-inositol 4,5-bisphosphate <=> ADP + Phosphatidylinositol-3,4,5-trisphosphate (R04545, EC 2.7.1.153). Catalysed by phosphatidylinositol-4,5-bisphosphate 3-kinase catalytic subunit alpha/beta/delta: PITG_00569; phosphatidylinositol-4,5-bisphosphate 3-kinase catalytic subunit gamma: PITG_07286, PITG_07289.
* Phosphatidylinositol-3,4,5-trisphosphate => 1-Phosphatidyl-1D-myo-inositol 3,4-bisphosphate. Phosphatidylinositol-3,4,5-trisphosphate + H2O <=> 1-Phosphatidyl-1D-myo-inositol 3,4-bisphosphate + Orthophosphate (R09827, EC 3.1.3.36). Catalysed by inositol polyphosphate 5-phosphatase INPP5B/F: PITG_12914.
* 1-Phosphatidyl-1D-myo-inositol 3,5-bisphosphate => 1-Phosphatidyl-1D-myo-inositol 3-phosphate. 1-Phosphatidyl-1D-myo-inositol 3,5-bisphosphate + H2O <=> 1-Phosphatidyl-1D-myo-inositol 3-phosphate + Orthophosphate (R12124, EC 3.1.3.-). Catalysed by phosphatidylinositol 3,5-bisphosphate 5-phosphatase: PITG_07247.
* 1-Phosphatidyl-1D-myo-inositol 4-phosphate => 1-Phosphatidyl-D-myo-inositol. 1-Phosphatidyl-1D-myo-inositol 4-phosphate + H2O <=> 1-Phosphatidyl-D-myo-inositol + Orthophosphate (R11680, EC 3.1.3.-). Catalysed by phosphatidylinositol 4-phosphatase: PITG_08184, PITG_16132.
* myo-Inositol 4-phosphate => myo-Inositol. myo-Inositol 4-phosphate + H2O <=> myo-Inositol + Orthophosphate (R01186, EC 3.1.3.25). Catalysed by myo-inositol-1(or 4)-monophosphatase: PITG_09566.
* D-myo-Inositol 1,4,5-trisphosphate => 1D-myo-Inositol 1,4,5,6-tetrakisphosphate. ATP + D-myo-Inositol 1,4,5-trisphosphate <=> ADP + 1D-myo-Inositol 1,4,5,6-tetrakisphosphate (R05800, EC 2.7.1.151). Catalysed by inositol-polyphosphate multikinase: PITG_04822.
* 1D-myo-Inositol 1,4,5,6-tetrakisphosphate => 1D-myo-Inositol 1,3,4,5,6-pentakisphosphate. ATP + 1D-myo-Inositol 1,4,5,6-tetrakisphosphate <=> ADP + 1D-myo-Inositol 1,3,4,5,6-pentakisphosphate (R05801, EC 2.7.1.151). Catalysed by inositol-polyphosphate multikinase: PITG_04822.
* 1D-myo-Inositol 1,3,4,5-tetrakisphosphate => D-myo-Inositol 1,4,5-trisphosphate. 1D-myo-Inositol 1,3,4,5-tetrakisphosphate + H2O <=> D-myo-Inositol 1,4,5-trisphosphate + Orthophosphate (R03434, EC 3.1.3.62). Catalysed by multiple inositol-polyphosphate phosphatase / 2,3-bisphosphoglycerate 3-phosphatase: PITG_02776, PITG_02783.
* 1D-myo-Inositol 1,3,4-trisphosphate => 1D-myo-Inositol 1,3,4,5-tetrakisphosphate. ATP + 1D-myo-Inositol 1,3,4-trisphosphate <=> ADP + 1D-myo-Inositol 1,3,4,5-tetrakisphosphate (R03428, EC 2.7.1.159). Catalysed by inositol-1,3,4-trisphosphate 5/6-kinase / inositol-tetrakisphosphate 1-kinase: PITG_12275.
* Phytic acid => 1-Diphosinositol pentakisphosphate. ATP + Phytic acid <=> ADP + 1-Diphosinositol pentakisphosphate (R05799, EC 2.7.4.24). Catalysed by inositol-hexakisphosphate/diphosphoinositol-pentakisphosphate 1-kinase: PITG_03590, PITG_17745.
* 5-PP-InsP5 => 1D-myo-Inositol 1,5-bis(diphosphate) 2,3,4,6-tetrakisphosphate. ATP + 5-PP-InsP5 <=> ADP + 1D-myo-Inositol 1,5-bis(diphosphate) 2,3,4,6-tetrakisphosphate (R08964, EC 2.7.4.24). Catalysed by inositol-hexakisphosphate/diphosphoinositol-pentakisphosphate 1-kinase: PITG_03590, PITG_17745.
* 1D-myo-Inositol 3,4,5,6-tetrakisphosphate <=> 1D-myo-Inositol 1,3,4,5,6-pentakisphosphate. ATP + 1D-myo-Inositol 3,4,5,6-tetrakisphosphate <=> ADP + 1D-myo-Inositol 1,3,4,5,6-pentakisphosphate (R03479, EC 2.7.1.134). Catalysed by inositol-1,3,4-trisphosphate 5/6-kinase / inositol-tetrakisphosphate 1-kinase: PITG_12275.
* D-Glucose 6-phosphate <=> 1D-myo-Inositol 3-phosphate (R07324, EC 5.5.1.4). Catalysed by myo-inositol-1-phosphate synthase: PITG_01700.
* 1D-chiro-Inositol <=> 1-Keto-D-chiro-inositol. 1D-chiro-Inositol + NAD+ <=> 1-Keto-D-chiro-inositol + NADH + H+ (R09951, EC 1.1.1.369). Catalysed by myo-inositol 2-dehydrogenase / D-chiro-inositol 1-dehydrogenase: PITG_18299.

## Compounds on the reference map, across all species
Acetyl-CoA; D-Glucose 6-phosphate; Glycerone phosphate; D-Glyceraldehyde 3-phosphate; myo-Inositol; D-Glucuronate; 3-Oxopropanoate; D-Tagaturonate; 1,2-Diacyl-sn-glycerol; 2,4,6/3,5-Pentahydroxycyclohexanone; Inositol 1-phosphate; 1-Phosphatidyl-D-myo-inositol; Phytic acid; 1D-myo-Inositol 1,4-bisphosphate; 1D-myo-Inositol 1,3,4-trisphosphate; D-myo-Inositol 1,4,5-trisphosphate; 1D-myo-Inositol 1,3,4,5-tetrakisphosphate; 1-Phosphatidyl-1D-myo-inositol 4-phosphate; 1D-myo-Inositol 1,3,4,5,6-pentakisphosphate; myo-Inositol 4-phosphate; D-Bornesitol; L-Bornesitol; 1D-myo-Inositol 3-phosphate; D-myo-Inositol 1,3-bisphosphate; D-myo-Inositol 3,4-bisphosphate; 3D-3,5/4-Trihydroxycyclohexane-1,2-dione; 1D-myo-Inositol 1,3,4,6-tetrakisphosphate; 1D-myo-Inositol 3,4,5,6-tetrakisphosphate; 1-Phosphatidyl-1D-myo-inositol 3-phosphate; D-myo-Inositol 1,2,4,5,6-pentakisphosphate; Inositol 1,2,3,5,6-pentakisphosphate; 1-Phosphatidyl-D-myo-inositol 4,5-bisphosphate; Phosphatidylinositol-3,4,5-trisphosphate; scyllo-Inositol; 2-Deoxy-5-keto-D-gluconic acid; 2-Deoxy-5-keto-D-gluconic acid 6-phosphate; 1-Diphosinositol pentakisphosphate; 5-PP-InsP5; 1-Phosphatidyl-1D-myo-inositol 3,4-bisphosphate; 1D-myo-Inositol 1,4,5,6-tetrakisphosphate; 1-Phosphatidyl-1D-myo-inositol 3,5-bisphosphate; 1-Phosphatidyl-1D-myo-inositol 5-phosphate; 5-Deoxy-D-glucuronate; CDP-1L-myo-inositol; Bis(1L-myo-inositol)-3,1'-phosphate 1-phosphate; 1D-chiro-Inositol; 1-Keto-D-chiro-inositol; 1D-myo-Inositol 1,5-bis(diphosphate) 2,3,4,6-tetrakisphosphate; 3-Dehydro-scyllo-inosose; 5-Dehydro-L-gluconate

## Related pathways
* Glycolysis / Gluconeogenesis; Citrate cycle (TCA cycle); Pentose and glucuronate interconversions; Glycerophospholipid metabolism
